RAF proto-oncogene serine/threonine-protein kinase without zinc (RAF proto-oncogene serine/threonine-protein kinase, RAF1, UniProt A7YY51)

Organism: Bos taurus
EC: 2.7.11.1

Regulation:
GTPase HRas with GTP activates (+) RAF proto-oncogene serine/threonine-protein kinase without zinc
RAF proto-oncogene serine/threonine-protein kinase without zinc activates (+) Dual specificity mitogen-activated protein kinase kinase 1
GTPase HRas activates (+) RAF proto-oncogene serine/threonine-protein kinase without zinc
RAF proto-oncogene serine/threonine-protein kinase without zinc activates (+) Active Dual specificity mitogen-activated protein kinase kinase 1

Function:
Serine/threonine-protein kinase that acts as a regulatory link between the membrane-associated Ras GTPases and the MAPK/ERK cascade, and this critical regulatory link functions as a switch determining cell fate decisions including proliferation, differentiation, apoptosis, survival and oncogenic transformation. RAF1 activation initiates a mitogen-activated protein kinase (MAPK) cascade that comprises a sequential phosphorylation of the dual-specific MAPK kinases (MAP2K1/MEK1 and MAP2K2/MEK2) and the extracellular signal-regulated kinases (MAPK3/ERK1 and MAPK1/ERK2). The phosphorylated form of RAF1 (on residues Ser-338 and Ser-339, by PAK1) phosphorylates BAD/Bcl2-antagonist of cell death at 'Ser-75'. Phosphorylates adenylyl cyclases: ADCY2, ADCY5 and ADCY6, resulting in their activation. Phosphorylates PPP1R12A resulting in inhibition of the phosphatase activity. Phosphorylates TNNT2/cardiac muscle troponin T. Can promote NF-kB activation and inhibit signal transducers involved in motility (ROCK2), apoptosis (MAP3K5/ASK1 and STK3/MST2), proliferation and angiogenesis (RB1). Can protect cells from apoptosis also by translocating to the mitochondria where it binds BCL2 and displaces BAD/Bcl2-antagonist of cell death. Regulates Rho signaling and migration, and is required for normal wound healing. Plays a role in the oncogenic transformation of epithelial cells via repression of the TJ protein, occludin (OCLN) by inducing the up-regulation of a transcriptional repressor SNAI2/SLUG, which induces down-regulation of OCLN. Restricts caspase activation in response to selected stimuli, notably Fas stimulation, pathogen-mediated macrophage apoptosis, and erythroid differentiation (By similarity).